Organism: Aurantimonas HBX-1, genome GCF_021391535.1 (Alphaproteobacteria); 1 of 1 orthologous groups of one pathway present.

- Eda, 2-keto-3-deoxy-6-phosphogluconate aldolase (COG0800; EC 4.1.2.14): LXB15_RS00455 (WP_233950351.1, 214 aa), LXB15_RS03305 (WP_233950861.1, 212 aa)

Pathway or system: Entner-Doudoroff pathway.
